Cellular respiration > glycolysis > methylglyoxal degradation
Solanum lycopersicum, MapMan bin assignment (PLAZA 5.0)

Identifier: 2.1.2
Parent bin: Cellular respiration > glycolysis
Child terms with annotated genes: Cellular respiration > glycolysis > methylglyoxal degradation > lactoyl-glutathione lyase (GLX1) (4); Cellular respiration > glycolysis > methylglyoxal degradation > hydroxy-acyl-glutathione hydrolase (GLX2) (2); Cellular respiration > glycolysis > methylglyoxal degradation > glutathione-independent glyoxalase (GLY-III) (1)

Cellular respiration > glycolysis > methylglyoxal degradation > lactoyl-glutathione lyase (GLX1) (4):
Solyc02g080630.4 LOC101255271 LOC101259466 GLX1

Cellular respiration > glycolysis > methylglyoxal degradation > hydroxy-acyl-glutathione hydrolase (GLX2) (2):
LOC101247226, LOC101266523

Cellular respiration > glycolysis > methylglyoxal degradation > glutathione-independent glyoxalase (GLY-III) (1):
LOC101263864
